L-leucine biosynthesis in Chaetomium globosum CBS 148.51

Class: Amino-acid biosynthesis. Proteins placed by automatic annotation (unreviewed entries).

Sub-pathway: L-leucine from 3-methyl-2-oxobutanoate
Step 2 of 4: 3-isopropylmalate dehydratase (EC 4.2.1.33). Genes: CHGG_10714 (Q2GMU0), CHGG_04883 (Q2H013)
  (2R,3S)-3-isopropylmalate = (2S)-2-isopropylmalate [RHEA:32287]
